Organism: Homo sapiens
Evidence: text mining, prediction, high-throughput screens or automatic expansion of pathway diagrams; not curated as such by hand

Text-mined or predicted regulation:
1. E2F4 (Transcription factor E2F4) regulates transcription of [this gene product] [ARACNe-GTEx, PAZAR, DoRothEA confidence D; PMID 21247883]
2. GATA2 (Endothelial transcription factor GATA-2) regulates transcription of [this gene product] [PAZAR, DoRothEA confidence D; PMID 21808000]
3. Transcription factors without a cited paper, each regulates transcription of [this gene product]: CEBPA, ESR1, ETS1, FOS, FOXA1, GATA3, HNF4A, STAT1, TFAP2C [PAZAR, DoRothEA confidence D]; ESR2, HHEX, ZFX, ZNF175 [ReMap, DoRothEA confidence D]

Target: NUDC
Identifier: Q9Y266
Protein name: Nuclear migration protein nudC